Saccharata proteae CBS 121410 v1 (Sacpr1)

Carbohydrate-active enzymes of this genome, by CAZy family (JGI protein ids).
Taxonomy ID: 1314787
Lineage: cellular organisms; Eukaryota; Opisthokonta; Fungi; Dikarya; Ascomycota; saccharomyceta; Pezizomycotina; leotiomyceta; dothideomyceta; Dothideomycetes; Dothideomycetes incertae sedis; Botryosphaeriales; Saccharataceae; Saccharata; Saccharata proteae
PMID: 32206138
Glycoside Hydrolases (GH) in 188 proteins; GlycosylTransferases (GT) in 92 proteins; Polysaccharide Lyases (PL) in 5 proteins; Carbohydrate Esterases (CE) in 17 proteins; Auxiliary Activitys (AA) in 52 proteins; Carbohydrate-Binding Modules (CBM) in 24 proteins

GH1
  67787
  75826
  76281
GH2
  48276
  46818
  40102
GH3
  67525
  43933
  75933
  40629
  37056
  74776
  74588
  72064
  65271
  73518
  38039
  67944
  66440
  67788
  52009
  53359
GH5
  32838
  33834
  31877
  46714
  65481
  45955
  45563
  23361
  45533
  52031
  63229
  36352
  37050
GH7
  33714
GH10
  34257
GH10+CBM1
  75124
GH12
  60937
  62821
  20839
GH13
  59718
  51565
GH13+GH133
  33368
GH13+GT5
  40755
GH15
  51039
  72875
GH15+CBM20
  32482
GH16
  66
  39143
  72207
  40097
  73312
  9059
  51735
  415
  70659
  75895
  35135
  74205
  2651
  49015
  32952
  73481
  33114
  69304
GH17
  46967
  72742
  47499
  47789
  6872
  64955
GH18
  53217
  36976
  10293
  22407
  53939
  6136
  73504
  75066
  73979
GH18+CBM18
  31126
GH20
  63876
  73047
GH27
  44825
  35657
GH27+CBMnc
  75317
GH28
  71703
  40811
  51910
  71316
  33232
GH29
  70324
GH31
  33830
  33831
  33226
  69674
  38217
  72224
  38107
GH32
  71363
GH35
  44776
  38159
GH36
  49148
GH37
  42323
  49571
GH38
  46291
GH43
  73339
  76385
  43557
  72035
  1727
  36206
  67314
GH45
  66388
  61601
GH47
  32688
  44408
  48869
  71964
  31004
  33780
  44037
  69104
  69556
GH49
  73492
GH51
  42567
  71536
  61372
GH53
  50701
GH55
  42713
  70360
  74514
  75708
GH63
  49369
GH64
  71423
GH71
  70249
  70855
  52571
GH72
  65719
  52301
  37191
GH72+CBM43
  44746
GH76
  51883
  72287
  70512
  37248
GH78
  35103
  71975
  76329
GH79
  68094
  72639
  53600
GH81
  63446
GH85
  48434
GH89
  70516
GH92
  40705
  51024
  32382
  63914
  74714
GH93
  47766
GH95
  36441
GH105
  73844
  66531
GH114
  72677
GH115
  62774
GH125
  50433
  41748
GH128
  5567
  10795
  7328
GH131
  10298
GH132
  3866
GH135
  38154
GH142
  40100
GH152
  18623
GHnc
  36539
  67062
  35860
  69886
  36928
  36195
  69887
  71455
GT1
  62478
  15864
  70481
  70692
GT2
  31964
  6025
  53868
  34345
  59145
  37117
  45493
  47112
  56351
  37586
  70411
  36617
  72146
  61669
  63333
  41460
GT3
  71365
GT4
  38475
  48743
  75563
  51119
  44895
GT8
  43168
  2022
  11977
  32759
  57073
GT15
  51995
  62388
  42219
GT20
  59637
  60442
  18788
  69388
GT21
  62210
GT22
  57446
  72965
  74823
  40060
GT24
  51073
GT31
  72708
GT32
  58692
  74110
GT33
  39487
GT34
  39895
  36169
GT35
  55101
GT39
  46343
  45672
  35785
GT41
  72215
GT48
  44730
GT50
  38846
GT57
  74446
  40215
GT58
  51271
GT59
  45390
GT62
  56987
  76486
  74683
GT66
  67545
GT69
  30799
  47195
GT76
  63594
GT90
  3046
  40161
  70587
GTnc
  41673
  35458
  71462
  13275
  73190
  67955
  56116
  2115
  17470
  65333
  70568
  76563
  46421
  40116
  6337
  75932
  23580
  75292
  48335
  49343
PL1
  44628
  46182
  74607
PL4
  37900
  42454
CE1
  50323
CE4
  37130
  54921
CE5
  31068
  54099
  20323
  54394
CE8
  50339
  47908
CE9
  74258
  36479
CE12
  72572
CE16
  61341
  71726
  70700
CEnc
  42199
AA1
  75858
  42957
  72299
  30940
  63924
  49842
  35211
  2619
  34374
  70811
  38980
  48069
  41129
  35898
AA2
  59276
  37023
  58262
AA3
  51583
  35431
  73440
  72890
  69334
  48445
  46523
  51327
  63210
  63299
  70404
  63189
  72294
  73656
  31209
  44682
  56580
AA5
  73480
AA6
  46200
AA7
  41084
AA8+AA3
  23427
  71198
AA9
  3110
  5289
  45855
AA9+CBM1
  32886
AA11
  24171
  74595
  47273
  35541
  42021
AA16
  59103
CBM18+CBM18
  61875
  30965
CBM18+CBM18+CBM18
  19787
CBM18+CBM18+CBM18+AA5
  35229
CBM18+GH16
  23745
CBM21
  47117
CBM48
  41516
CBM48+GH13
  45926
CBM50
  42320
  53246
  61604
CBM50+CBM50
  6624
CBM50+CBM50+CBM50
  41795
CBM52
  59910
  31858
CBM63
  42137
CBM87+CE18
  64245
CBMnc
  57429